Organism: Chenopodium quinoa
Source: MapMan bin assignment (MapMan store resource 546)

Genes assigned to this bin (2):
- aur62021490-ra
- aur62010981-ra

MapMan bin: Protein homeostasis > proteolysis > serine-type peptidase activities > S8-class protease (subtilisin) families > protease (SBT6.1)
Identifier: 19.4.2.1.6
Parent bin: Protein homeostasis > proteolysis > serine-type peptidase activities > S8-class protease (subtilisin) families
